Pathway: Amino sugar and nucleotide sugar metabolism - Brucella abortus 2308
KEGG pathway bmf00520
Organism: Brucella abortus 2308 (Prokaryotes > Bacteria > Alphaproteobacteria > Brucella)
The steps and any description are KEGG's general ones. This genome's genes are matched to them by orthology.
Class: Metabolism > Glycan biosynthesis and metabolism

UDP-MurNAc biosynthesis, Fru-6P => UDP-MurNAc (module M00995, complete in this genome):
1) D-Fructose 6-phosphate => D-Glucosamine 6-phosphate. L-Glutamine + D-Fructose 6-phosphate <=> L-Glutamate + D-Glucosamine 6-phosphate (R00768, EC 2.6.1.16). Catalysed by glutamine---fructose-6-phosphate transaminase (isomerizing): BAB2_0658, nagB (BAB2_0323).
2) D-Glucosamine 6-phosphate <=> alpha-D-Glucosamine 1-phosphate. alpha-D-Glucosamine 1-phosphate <=> D-Glucosamine 6-phosphate (R02060, EC 5.4.2.10). Catalysed by phosphoglucosamine mutase: glmM (BAB1_1702).
3) alpha-D-Glucosamine 1-phosphate => N-Acetyl-alpha-D-glucosamine 1-phosphate. Acetyl-CoA + alpha-D-Glucosamine 1-phosphate <=> CoA + N-Acetyl-alpha-D-glucosamine 1-phosphate (R05332, EC 2.3.1.157). Catalysed by bifunctional UDP-N-acetylglucosamine pyrophosphorylase / glucosamine-1-phosphate N-acetyltransferase: BAB2_0657.
4) N-Acetyl-alpha-D-glucosamine 1-phosphate => UDP-N-acetyl-alpha-D-glucosamine. UTP + N-Acetyl-alpha-D-glucosamine 1-phosphate <=> Diphosphate + UDP-N-acetyl-alpha-D-glucosamine (R00416, EC 2.7.7.23). Catalysed by bifunctional UDP-N-acetylglucosamine pyrophosphorylase / glucosamine-1-phosphate N-acetyltransferase: BAB2_0657.
5) UDP-N-acetyl-alpha-D-glucosamine => UDP-N-acetyl-3-(1-carboxyvinyl)-D-glucosamine. Phosphoenolpyruvate + UDP-N-acetyl-alpha-D-glucosamine <=> UDP-N-acetyl-3-(1-carboxyvinyl)-D-glucosamine + Orthophosphate (R00660, EC 2.5.1.7). Catalysed by UDP-N-acetylglucosamine 1-carboxyvinyltransferase: murA (BAB1_0287).
6) UDP-N-acetyl-3-(1-carboxyvinyl)-D-glucosamine => UDP-N-acetylmuramate. UDP-N-acetylmuramate + NAD+ <=> UDP-N-acetyl-3-(1-carboxyvinyl)-D-glucosamine + NADH + H+ (R03191, EC 1.3.1.98). Catalysed by UDP-N-acetylmuramate dehydrogenase: murB (BAB1_1448). Alternatively: UDP-N-acetylmuramate + NADP+ <=> UDP-N-acetyl-3-(1-carboxyvinyl)-D-glucosamine + NADPH + H+ (R03192, EC 1.3.1.98). Catalysed by UDP-N-acetylmuramate dehydrogenase: murB.

UDP-Glc biosynthesis, Glc => UDP-Glc (module M00549, complete in this genome):
1) alpha-D-Glucose => alpha-D-Glucose 6-phosphate. ATP + alpha-D-Glucose <=> ADP + alpha-D-Glucose 6-phosphate (R01786, EC 2.7.1.2). Catalysed by glucokinase: glk (BAB2_1010).
2) alpha-D-Glucose 6-phosphate <=> D-Glucose 1-phosphate. D-Glucose 1-phosphate <=> alpha-D-Glucose 6-phosphate (R00959, EC 5.4.2.2). Catalysed by phosphoglucomutase: pgm (BAB1_0055).
3) D-Glucose 1-phosphate <=> UDP-glucose. UTP + D-Glucose 1-phosphate <=> Diphosphate + UDP-glucose (R00289, EC 2.7.7.9). Catalysed by UTP--glucose-1-phosphate uridylyltransferase: galU (BAB2_0070).

UDP-Xyl/L-Ara biosynthesis, UDP-Glc => UDP-Xyl => UDP-L-Ala (module M00997, complete in this genome):
1) UDP-glucose => UDP-glucuronate. UDP-glucose + H2O + 2 NAD+ <=> UDP-glucuronate + 2 NADH + 2 H+ (R00286, EC 1.1.1.22). Catalysed by UDPglucose 6-dehydrogenase: ugd (BAB2_0692).
2) UDP-glucuronate => UDP-D-xylose. UDP-glucuronate <=> UDP-D-xylose + CO2 (R01384, EC 4.1.1.35). Catalysed by UDP-glucuronate decarboxylase: BAB2_0695.
3) UDP-D-xylose <=> UDP-L-arabinose. UDP-L-arabinose <=> UDP-D-xylose (R01473, EC 5.1.3.5). Catalysed by UDP-arabinose 4-epimerase: galE-2 (BAB2_0694).

GDP-D-Rha4N biosynthesis, Fru-6P => GDP-D-Rha4N (module M01006, complete in this genome):
1) D-Fructose 6-phosphate <=> D-Mannose 6-phosphate. D-Mannose 6-phosphate <=> D-Fructose 6-phosphate (R00772, EC 5.3.1.8). Catalysed by mannose-1-phosphate guanylyltransferase / mannose-6-phosphate isomerase: BAB2_0856.
2) D-Mannose 6-phosphate <=> D-Mannose 1-phosphate (R01818, EC 5.4.2.8). Catalysed by phosphomannomutase: BAB2_0855, BAB1_0560.
3) D-Mannose 1-phosphate <=> GDP-mannose. GTP + D-Mannose 1-phosphate <=> Diphosphate + GDP-mannose (R00885, EC 2.7.7.13). Catalysed by mannose-1-phosphate guanylyltransferase: BAB1_0561; mannose-1-phosphate guanylyltransferase / mannose-6-phosphate isomerase: BAB2_0856.
4) GDP-mannose => GDP-4-dehydro-6-deoxy-D-mannose. GDP-mannose <=> GDP-4-dehydro-6-deoxy-D-mannose + H2O (R00888, EC 4.2.1.47). Catalysed by GDPmannose 4,6-dehydratase: gmd (BAB1_0545).
5) GDP-4-dehydro-6-deoxy-D-mannose => GDP-4-amino-4,6-dideoxy-alpha-D-mannose. GDP-4-amino-4,6-dideoxy-alpha-D-mannose + 2-Oxoglutarate <=> GDP-4-dehydro-6-deoxy-D-mannose + L-Glutamate (R10460, EC 2.6.1.102). Catalysed by perosamine synthetase: BAB1_0544.

UDP-MurNAc biosynthesis, anhMurNAc => UDP-MurNAc (module M00996, partly present):
1) 1,6-Anhydro-N-acetyl-beta-muramate => N-Acetylmuramic acid 6-phosphate. ATP + 1,6-Anhydro-N-acetyl-beta-muramate + H2O <=> ADP + N-Acetylmuramic acid 6-phosphate (R12755, EC 2.7.1.170). Catalysed by anhydro-N-acetylmuramic acid kinase: BAB1_0944.
2) N-Acetylmuramic acid 6-phosphate => N-Acetylmuramate. Reaction R11785. No gene is listed for this step.
3) N-Acetylmuramate => N-Acetylmuramic acid alpha-1-phosphate. N-Acetylmuramate + ATP <=> N-Acetylmuramic acid alpha-1-phosphate + ADP (R11024, EC 2.7.1.221). Catalysed by N-acetylmuramate 1-kinase: BAB1_2102.
4) N-Acetylmuramic acid alpha-1-phosphate => UDP-N-acetylmuramate. N-Acetylmuramic acid alpha-1-phosphate + UTP <=> UDP-N-acetylmuramate + Diphosphate (R11025, EC 2.7.7.99). Catalysed by N-acetyl-alpha-D-muramate 1-phosphate uridylyltransferase: BAB1_2103.

Further reactions:
  UDP-glucose <=> UDP-alpha-D-galactose (R00291, EC 5.1.3.2). Catalysed by UDP-glucose 4-epimerase: galE-1 (BAB1_1088).
  N-Acetyl-D-mannosamine => N-Acetyl-D-mannosamine 6-phosphate. ATP + N-Acetyl-D-mannosamine <=> ADP + N-Acetyl-D-mannosamine 6-phosphate (R02705, EC 2.7.1.60). Catalysed by N-acetylmannosamine-6-phosphate 2-epimerase / N-acetylmannosamine kinase: BAB2_0810.
  N-Acetyl-D-mannosamine 6-phosphate <=> N-Acetyl-D-glucosamine 6-phosphate. N-Acetyl-D-glucosamine 6-phosphate <=> N-Acetyl-D-mannosamine 6-phosphate (R02087, EC 5.1.3.9). Catalysed by N-acetylmannosamine-6-phosphate 2-epimerase / N-acetylmannosamine kinase: BAB2_0810.
  N-Acetyl-D-glucosamine 6-phosphate => D-Glucosamine 6-phosphate. N-Acetyl-D-glucosamine 6-phosphate + H2O <=> D-Glucosamine 6-phosphate + Acetate (R02059, EC 3.5.1.25). Catalysed by N-acetylglucosamine-6-phosphate deacetylase: BAB2_0324.
  N-Acetyl-D-glucosamine => N-Acetyl-alpha-D-glucosamine 1-phosphate. N-Acetyl-D-glucosamine + ATP <=> N-Acetyl-alpha-D-glucosamine 1-phosphate + ADP (R08968, EC 2.7.1.162, 2.7.1.-). Catalysed by N-acetylmuramate 1-kinase: BAB1_2102.
  D-Glucosamine => D-Glucosamine 6-phosphate. ATP + D-Glucosamine <=> ADP + D-Glucosamine 6-phosphate (R01961, EC 2.7.1.8). Catalysed by glucosamine kinase: BAB2_0724, BAB2_1076.
  Chitobiose => N-Acetyl-D-glucosamine. Chitobiose + H2O <=> 2 N-Acetyl-D-glucosamine (R00022, EC 3.2.1.52). Catalysed by beta-N-acetylhexosaminidase: BAB1_0898.
  alpha-D-Glucose 6-phosphate <=> beta-D-Fructose 6-phosphate (R02740, EC 5.3.1.9). Catalysed by glucose-6-phosphate isomerase: BAB1_0316.
  alpha-D-Glucose 6-phosphate <=> D-Fructose 6-phosphate (R13199, EC 5.3.1.9). Catalysed by glucose-6-phosphate isomerase: BAB1_0316.
  D-Mannose => D-Mannose 6-phosphate. Protein N(pi)-phospho-L-histidine + D-Mannose <=> Protein histidine + D-Mannose 6-phosphate (R02630, EC 2.7.1.191). Catalysed by mannose PTS system EIIA component: BAB1_2096.
  D-Fructose => D-Fructose 6-phosphate. ATP + D-Fructose <=> ADP + D-Fructose 6-phosphate (R00760, EC 2.7.1.4). Catalysed by fructokinase: cscK (BAB1_0112).

Modules complete in this genome:
  UDP-Glc biosynthesis, Glc => UDP-Glc (M00549)
  UDP-GlcNAc biosynthesis, prokaryotes, Fru-6P => UDP-GlcNAc (M00909)
  UDP-MurNAc biosynthesis, Fru-6P => UDP-MurNAc (M00995)
  UDP-Xyl/L-Ara biosynthesis, UDP-Glc => UDP-Xyl => UDP-L-Ala (M00997)
  GDP-D-Rha4N biosynthesis, Fru-6P => GDP-D-Rha4N (M01006)
  GDP-Man biosynthesis, Fru-6P => GDP-Man (M01000)
